Hsd3b3
Organism: Mus musculus (translated from human by orthology)
Identifier: P26150
Protein name: 3 beta-hydroxysteroid dehydrogenase/Delta 5-->4-isomerase type 3

Regulation collected from pathway and interaction resources:
- Creb1 (Cyclic AMP-responsive element-binding protein 1) activates Hsd3b3 [SPIKE; PMID 21826657]
- Crtc2 (CREB-regulated transcription coactivator 2) activates Hsd3b3 [SPIKE; PMID 21826657]
- Signalling regulators without a cited paper, each activates Hsd3b3: Nr4a1, Nr5a2 [Wang]
- Nr4a1 (Nuclear receptor subfamily 4 group A member 1) induces transcription of Hsd3b3 [ExTRI, GEREDB, JASPAR, SIGNOR, TRRUST, DoRothEA confidence A; PMID 15208301, 15498889, 15615861, 15666793, 19022561, 20083153, 23874725]
- Nr5a1 (Steroidogenic factor 1) induces transcription of Hsd3b3 [ARACNe-GTEx, ExTRI, IntAct, SIGNOR, TFactS, TRRD, TRRUST, DoRothEA confidence A; PMID 15615861, 15928316, 19022561, 22615892, 23530236, 23874725]
- Nr5a2 induces transcription of Hsd3b3 [ExTRI, SIGNOR, TRRUST, DoRothEA confidence D; PMID 14671206, 15928316, 19022561, 23874725]
- Nr3c1 (Glucocorticoid receptor) induces transcription of Hsd3b3 [ExTRI, NTNU.Curated; PMID 12429139, 23831357]
- Eno1 (Alpha-enolase) induces transcription of Hsd3b3 [ExTRI, TRRUST; PMID 15642786]
- Fos (Protein c-Fos) induces transcription of Hsd3b3 [SIGNOR; PMID 19022561]
- Hif1a (Hypoxia-inducible factor 1-alpha) induces transcription of Hsd3b3 [Pavlidis2021; PMID 18930903]
- Jun (Transcription factor Jun) induces transcription of Hsd3b3 [SIGNOR; PMID 19022561]
- Nr1h4 (Bile acid receptor) induces transcription of Hsd3b3 [ARACNe-GTEx, ExTRI, GEREDB, TRRUST, DoRothEA confidence D; PMID 19059462]
- Sf1 (Splicing factor 1) induces transcription of Hsd3b3 [TRRUST; PMID 23874725]
- Sp1 induces transcription of Hsd3b3 [DoRothEA-A, HTRI, HTRIdb, TRRUST, DoRothEA confidence A; PMID 8584035]
- Yy1 (Transcriptional repressor protein YY1) induces transcription of Hsd3b3 [DoRothEA-A, ExTRI, HTRI, HTRIdb, NTNU.Curated, SIGNOR, TRRUST, DoRothEA confidence A; PMID 15291746]